One subsystem of AGORA2 Tatumella ptyseos ATCC 33301, a genome-scale metabolic model of Tatumella ptyseos ATCC 33301, version 2.01: 13 reactions and 6 genes.

1. Cobinamide adenyltransferase, EC 2.5.1.17
   ATP + Cobinamide + proton <=> Adenosyl cobinamide + triphosphate(5-)  (cytosol)

2. Adenosyl cobinamide kinase, EC 2.7.1.156
   Adenosyl cobinamide + ATP => Adenosyl cobinamide phosphate + ADP + proton  (cytosol)

3. Adenosyl cobinamide phosphate guanyltransferase, EC 2.7.1.156
   Adenosyl cobinamide phosphate + GTP + proton => Adenosine-GDP-cobinamide + Diphosphate  (cytosol)

4. Adenosylcobalamin 5-phosphate synthase, EC 3.1.3.73
   Adenosine-GDP-cobinamide + N1-(alpha-D-ribosyl)-5,6-dimethylbenzimidazole => Adenosylcobalamin + GMP + proton  (cytosol)

5. precorrin-8X methylmutase, EC 5.4.1.2
   cobalt-precorrin 8 <=> Cobyrinate  (cytosol)
   Genes: g.206562.CDS.3389

6. Oxygen Independent coproporphyrinogen-III oxidase, EC 1.3.99.22
   2 S-Adenosyl-L-methionine + Coproporphyrinogen III => 2 Carbon dioxide + 2 5-Deoxyadenosine + 2 L-methionine + Protoporphyrinogen IX  (cytosol)
   Genes: g.206562.CDS.1712

7. protoporphyrinogen oxidase (anaerobic), EC 1.3.3.4
   3 Fumarate + Protoporphyrinogen IX => Protoporphyrin + 3 Succinate  (cytosol)
   Genes: g.206562.CDS.1142

8. precorrin-8X methylmutase, EC 5.4.1.2
   proton + Precorrin 8 => Hydrogenobyrinate  (cytosol)
   Genes: g.206562.CDS.3389

9. alpha-ribazole 5-phosphate phosphatase, EC 3.1.3.-
   N1-(5-Phospho-alpha-D-ribosyl)-5,6-dimethylbenzimidazole + Water => hydrogenphosphate + N1-(alpha-D-ribosyl)-5,6-dimethylbenzimidazole  (cytosol)

10. S adenosyl L methionine uroporphyrinogen III C methyltransferase
   S-Adenosyl-L-methionine + Uroporphyrinogen III <=> S-Adenosyl-L-homocysteine + proton + Precorrin 1  (cytosol)
   Genes: g.206562.CDS.345 or g.206562.CDS.3537 or g.206562.CDS.1375

11. S adenosyl L methionine precorrin 1 C methyltransferase
   S-Adenosyl-L-methionine + Precorrin 1 <=> S-Adenosyl-L-homocysteine + dihydrosirohydrochlorin  (cytosol)
   Genes: g.206562.CDS.3537 or g.206562.CDS.1375 or g.206562.CDS.345

12. sirohydrochlorin dehydrogenase (NAD), EC 1.3.1.76, 2.1.1.107
   dihydrosirohydrochlorin + Nicotinamide adenine dinucleotide => proton + Nicotinamide adenine dinucleotide - reduced + sirohydrochlorin  (cytosol)

13. sirohydrochlorin ferrochelatase, EC 2.1.1.107, 1.3.1.76, 4.99.1.4
   Fe2+ + sirohydrochlorin => 3 proton + Siroheme  (cytosol)
   Genes: g.206562.CDS.3537 or g.206562.CDS.345

Subsystem: Vitamin B12 metabolism